Organism: Caballeronia concitans. Proteins placed by automatic annotation (unreviewed entries).

Sub-pathway: CDP-diacylglycerol from sn-glycerol 3-phosphate
Step 3 of 3: phosphatidate cytidylyltransferase (EC 2.7.7.41). Genes: AWB72_04790 (A0A658R3T3)
  a 1,2-diacyl-sn-glycero-3-phosphate + CTP + H(+) = a CDP-1,2-diacyl-sn-glycerol + diphosphate [RHEA:16229]

Pathway: CDP-diacylglycerol biosynthesis (phospholipid metabolism) in Caballeronia concitans.
